Organism: Calamus simplicifolius
Source: MapMan bin assignment (PLAZA 5.0)

Genes assigned to this bin (2):
- CALSI_Maker00015068
- CALSI_Maker00015332

MapMan bin: RNA processing > RNA modification > mRNA methylation > adenosine N6-methylation > E3 ubiquitin ligase (HAKAI)
Identifier: 16.5.8.1.2
Parent bin: RNA processing > RNA modification > mRNA methylation > adenosine N6-methylation
